A KEGG organism pathway
Organism: Barnesiella viscericola (Prokaryotes > Bacteria > Bacteroidota > Barnesiella)
Derived from the reference map by orthology, which does not show that the pathway is active here.
Only part of this genome's gene assignments is listed here.

## Genes
- dnaK (BARVI_04525): molecular chaperone DnaK [K04043]
- groEL (BARVI_00765): molecular chaperone GroEL [K04077; EC 5.6.1.7]

The pathway described above: Integrated stress response (ISR) signaling pathway - Barnesiella viscericola
KEGG pathway bvs04156
Class: Cellular Processes > Cell growth and death
